Glycine biosynthesis in Natrarchaeobius oligotrophus

Class: Amino-acid biosynthesis. Proteins placed by automatic annotation (unreviewed entries).

Sub-pathway: glycine from L-serine
Step 1 of 1: glycine hydroxymethyltransferase (EC 2.1.2.1). Genes: glyA (EA472_15690, A0A3N6MDW5), glyA (EA472_12205, A0A3N6PHD4)
  (6R)-5,10-methylene-5,6,7,8-tetrahydrofolate + glycine + H2O = (6S)-5,6,7,8-tetrahydrofolate + L-serine [RHEA:15481]
